Osmoregulated periplasmic glucan (OPG) biosynthesis in Pseudomonas tructae

Class: Glycan metabolism. Proteins placed by automatic annotation (unreviewed entries).

Other members. Genes: mdoH (EXN22_03360, A0A411MD59), opgG (EXN22_03355, A0A411MDJ4)
